Mitophagy - animal - Atta cephalotes (leaf cutting ant)
KEGG pathway acep04137
Organism: Atta cephalotes (leaf cutting ant) (Eukaryotes > Animals > Insects > Hymenoptera)
Derived from the reference map by orthology, which does not show that the pathway is active here.
Class: Cellular Processes > Transport and catabolism

Interactions and regulation (reference wiring, genes placed by orthology):
  Key: -> activation, -| inhibition, => induced expression, =| repressed expression, --- binding, -+- dissociation, ..> indirect effect, -/- lost interaction, ... state change.
  105617620 [AMFR] -> the complex of RpL40/RpS27A + Marf group (Marf, Miro, Tom70, 105627939 [FKBP8], 105623916 [TOM70], 105623917 [TOM70], 105620389 [TOM70], 105625252 [TOM70], 105625274 [TOM70]) (ubiquitination)
  Smurf -> the complex of RpL40/RpS27A + Marf group (ubiquitination)
  105625027 [MARCH5] -> the complex of RpL40/RpS27A + Marf group (ubiquitination)
  105619680 [AMBRA1] -> Pink1; HUWE1
  Pink1 -> 105617012 [BCL2L1] (phosphorylation)
  105617012 [BCL2L1] -| Pgam5
  Pgam5 -| 105621894 [FUNDC1] (dephosphorylation)
  105621894 [FUNDC1] --- Atg8a/105623114 [MAP1LC]
  HUWE1 -> the complex of RpL40/RpS27A + Marf group (ubiquitination)
  the complex of Pink1 + Tom40/105623258 [TOM40] + Tom70 group (Tom70, 105623916 [TOM70], 105623917 [TOM70], 105620389 [TOM70], 105625252 [TOM70], 105625274 [TOM70]) + Tom20 + Tom7 -> 105618086 [SIAH1]; ari-1; Atg6
  the complex of Pink1 + Tom40/105623258 [TOM40] + Tom70 group + Tom20 + Tom7 -> park (phosphorylation)
  ari-1 -> the complex of RpL40/RpS27A + Marf group (ubiquitination)
  105618086 [SIAH1] -> the complex of RpL40/RpS27A + Marf group (ubiquitination)
  park -> the complex of RpL40/RpS27A + Marf group (ubiquitination)
  park -| Marf
  Marf --- Opa1
  Mul1 -> the complex of RpL40/RpS27A + Marf group (ubiquitination)
  IKKepsilon -> ref(2)P (phosphorylation)
  ref(2)P --- Atg8a/105623114 [MAP1LC]
  Usp30 -| Marf group
  Marf group --- ref(2)P
  CkIIalpha/CkIIbeta -| 105621894 [FUNDC1] (phosphorylation)
  Src64B -| 105621894 [FUNDC1] (phosphorylation)
  BNIP3/105625484 [BNIP3] --- Atg8a/105623114 [MAP1LC]
  Ras85D/Ras64B/105624153 [MRAS] -> sima (indirect effect)
  sima => BNIP3/105625484 [BNIP3]
  eIF2alpha -> crc
  crc => park
  bsk -> Jra (phosphorylation)
  105627939 [FKBP8] --- Atg8a/105623114 [MAP1LC]
  Mul1 --- Atg8a/105623114 [MAP1LC]
  105623252 [SAM50] --- Atg8a/105623114 [MAP1LC]
  Phb2 --- Atg8a/105623114 [MAP1LC]
  105624476 [MTX]/105624261 [MTX] --- Atg8a/105623114 [MAP1LC]
  the complex of Mon1 + Ccz1 -> Rab7
  park -> Mitf (indirect effect)
  Fis1 -> Tbc1d15-17
  Tbc1d15-17 -> Rab7

Genes:
  105619680: uncharacterized protein DDB_G0283357-like [K17985]
  Pink1 (105622703): serine/threonine-protein kinase PINK1, mitochondrial [K05688; EC 2.7.11.1]
  Tom7 (105622308): mitochondrial import receptor subunit TOM7 homolog [K17771]
  Tom40 (105624867): mitochondrial import receptor subunit TOM40 homolog 1 [K11518]
  105623258: mitochondrial import receptor subunit TOM40 homolog 1-like [K11518]
  Tom20 (105617979): mitochondrial import receptor subunit TOM20 homolog [K17770]
  Tom70 (105617963): mitochondrial import receptor subunit TOM70-like [K17768]
  105623916: mitochondrial import receptor subunit TOM70-like [K17768]
  105623917: uncharacterized protein LOC105623917 [K17768]
  105620389: uncharacterized protein LOC105620389 [K17768]
  105625252: mitochondrial import receptor subunit TOM70-like [K17768]
  105625274: LOW QUALITY PROTEIN: mitochondrial import receptor subunit TOM70-like [K17768]
  park (105622910): E3 ubiquitin-protein ligase parkin [K04556; EC 2.3.2.31]
  105625027: E3 ubiquitin-protein ligase MARCH5-like [K10660; EC 2.3.2.27]
  Smurf (105621265): LOW QUALITY PROTEIN: E3 ubiquitin-protein ligase SMURF1 [K04678; EC 2.3.2.26]
  105617620: E3 ubiquitin-protein ligase AMFR-like [K10636; EC 2.3.2.36]
  Mul1 (105619857): mitochondrial ubiquitin ligase activator of NFKB 1-like [K15688; EC 2.3.2.27]
  HUWE1 (105618859): E3 ubiquitin-protein ligase HUWE1 [K10592; EC 2.3.2.26]
  105618086: retinol dehydrogenase 13-like isoform X1 [K04506; EC 2.3.2.27]
  ari-1 (105617011): protein ariadne-1 [K11968; EC 2.3.2.31]
  Marf (105620404): transmembrane GTPase Marf [K06030; EC 3.6.5.-]
  Miro (105624313): mitochondrial Rho GTPase [K07870; EC 3.6.5.-]
  RpL40 (105626023): ubiquitin-60S ribosomal protein L40 [K02927]
  RpS27A (105624028): ubiquitin-40S ribosomal protein S27a [K02977]
  ref(2)P (105626324): sequestosome-1 [K14381]
  IKKepsilon (105620284): inhibitor of nuclear factor kappa-B kinase subunit epsilon [K05410; EC 2.7.11.10]
  Atg8a (105627469): gamma-aminobutyric acid receptor-associated protein [K08341]
  105623114: microtubule-associated proteins 1A/1B light chain 3A-like [K10435]
  Atg6 (105618180): beclin-1-like protein [K08334]
  Usp30 (105619115): ubiquitin carboxyl-terminal hydrolase 30 homolog [K11851; EC 3.4.19.12]
  105617012: uncharacterized protein LOC105617012 [K04570]
  Pgam5 (105617238): serine/threonine-protein phosphatase PGAM5, mitochondrial [K15637; EC 3.1.3.16]
  CkIIalpha (105623791): LOW QUALITY PROTEIN: casein kinase II subunit alpha [K03097; EC 2.7.11.1]
  CkIIbeta (105627131): casein kinase II subunit beta isoform X1 [K03115]
  Src64B (105619285): tyrosine-protein kinase Src64B [K05704; EC 2.7.10.2]
  105621894: FUN14 domain-containing protein 1 [K17986]
  BNIP3 (105617780): uncharacterized protein LOC105617780 [K15464]
  105625484: BCL2/adenovirus E1B 19 kDa protein-interacting protein 3-like [K15464]
  105627939: peptidyl-prolyl cis-trans isomerase FKBP8 [K09574; EC 5.2.1.8]
  105623252: sorting and assembly machinery component 50 homolog [K07277]
  Phb2 (105621790): prohibitin-2 [K17081]
  105624476: metaxin-1 [K17776]
  105624261: metaxin-2-like [K17776]
  eIF2alpha (105622963): eukaryotic translation initiation factor 2 subunit 1 [K03237]
  crc (105624047): activating transcription factor of chaperone [K04374]
  bsk (105619924): stress-activated protein kinase JNK [K04440; EC 2.7.11.24]
  Jra (105621323): transcription factor AP-1 [K04448]
  Ras85D (105617956): GTPase HRas [K07827]
  105624153: LOW QUALITY PROTEIN: ras-related protein M-Ras-like [K07831]
  Ras64B (105622744): ras-like protein 2 [K07830]
  sima (105620242): uncharacterized protein LOC105620242 [K08268]
  foxo (105624987): forkhead box protein O [K09408]
  Mitf (105627364): microphthalmia-associated transcription factor [K09455]
  Rabex-5 (105622515): rab5 GDP/GTP exchange factor [K20131]
  Mon1 (105618036): vacuolar fusion protein MON1 homolog A [K20195]
  Ccz1 (105624705): vacuolar fusion protein CCZ1 homolog [K27045]
  Rab7 (105623256): ras-related protein Rab-7a [K07897; EC 3.6.5.2]
  Tbc1d15-17 (105626032): TBC1 domain family member 15 [K20168]
  Fis1 (105620924): mitochondrial fission 1 protein [K17969]
  Atg9 (105623418): autophagy-related protein 9A [K17907]
  Opa1 (105622112): dynamin-like 120 kDa protein, mitochondrial isoform X1 [K17079; EC 3.6.5.5]
  TER94 (105627561): transitional endoplasmic reticulum ATPase TER94 [K13525]
